Folate biosynthesis - Streptomyces liliifuscus
KEGG pathway slf00790
Organism: Streptomyces liliifuscus (Prokaryotes > Bacteria > Actinomycetota > Streptomyces)
The steps and any description are KEGG's general ones. This genome's genes are matched to them by orthology.
Class: Metabolism > Metabolism of cofactors and vitamins

## Tetrahydrofolate biosynthesis, GTP => THF (module M00126, partly present)
Step 1: GTP => Formamidopyrimidine nucleoside triphosphate. GTP + H2O <=> Formamidopyrimidine nucleoside triphosphate (R00428, EC 3.5.4.16). Catalysed by GTP cyclohydrolase IA: folE (JEQ17_49060), folE (JEQ17_26035).
Step 2: Formamidopyrimidine nucleoside triphosphate => 2,5-Diaminopyrimidine nucleoside triphosphate. Formamidopyrimidine nucleoside triphosphate + H2O <=> 2,5-Diaminopyrimidine nucleoside triphosphate + Formate (R05046, EC 3.5.4.16). Catalysed by GTP cyclohydrolase IA: folE.
Step 3: 2,5-Diaminopyrimidine nucleoside triphosphate <=> 2,5-Diamino-6-(5'-triphosphoryl-3',4'-trihydroxy-2'-oxopentyl)-amino-4-oxopyrimidine (R05048, EC 3.5.4.16). Catalysed by GTP cyclohydrolase IA: folE.
Step 4: 2,5-Diamino-6-(5'-triphosphoryl-3',4'-trihydroxy-2'-oxopentyl)-amino-4-oxopyrimidine => 7,8-Dihydroneopterin 3'-triphosphate. 7,8-Dihydroneopterin 3'-triphosphate + H2O <=> 2,5-Diamino-6-(5'-triphosphoryl-3',4'-trihydroxy-2'-oxopentyl)-amino-4-oxopyrimidine (R04639, EC 3.5.4.16). Catalysed by GTP cyclohydrolase IA: folE.
Step 5: 7,8-Dihydroneopterin 3'-triphosphate => Dihydroneopterin phosphate. Reaction R04638. No gene is listed for this step.
Step 6: Dihydroneopterin phosphate => 7,8-Dihydroneopterin. Reaction R04621. No gene is listed for this step.
Alternative to steps 5-6: 7,8-Dihydroneopterin 3'-triphosphate => 7,8-Dihydroneopterin. 7,8-Dihydroneopterin 3'-triphosphate + 3 H2O <=> 7,8-Dihydroneopterin + 3 Orthophosphate (R04620, EC 3.1.3.1). Catalysed by alkaline phosphatase D: JEQ17_45795, JEQ17_33025, JEQ17_34135, JEQ17_39510.
Step 7: 7,8-Dihydroneopterin => 6-(Hydroxymethyl)-7,8-dihydropterin. 7,8-Dihydroneopterin <=> Glycolaldehyde + 6-(Hydroxymethyl)-7,8-dihydropterin (R03504, EC 4.1.2.25). Catalysed by 7,8-dihydroneopterin aldolase/epimerase/oxygenase: folB (JEQ17_26050).
Step 8: 6-(Hydroxymethyl)-7,8-dihydropterin => 6-Hydroxymethyl-7,8-dihydropterin diphosphate. ATP + 6-(Hydroxymethyl)-7,8-dihydropterin <=> AMP + 6-Hydroxymethyl-7,8-dihydropterin diphosphate (R03503, EC 2.7.6.3). Catalysed by 2-amino-4-hydroxy-6-hydroxymethyldihydropteridine diphosphokinase: folK (JEQ17_26045).
Step 9: From the product of step 7: 6-(Hydroxymethyl)-7,8-dihydropterin => Dihydropteroate. 6-(Hydroxymethyl)-7,8-dihydropterin + 4-Aminobenzoate <=> Dihydropteroate + H2O (R03066, EC 2.5.1.15). Catalysed by dihydropteroate synthase: folP (JEQ17_16935), folP (JEQ17_26060).
Step 10: From the product of step 8: 6-Hydroxymethyl-7,8-dihydropterin diphosphate => Dihydropteroate. 6-Hydroxymethyl-7,8-dihydropterin diphosphate + 4-Aminobenzoate <=> Diphosphate + Dihydropteroate (R03067, EC 2.5.1.15). Catalysed by dihydropteroate synthase: folP.
Step 11: Dihydropteroate => Dihydrofolate. ATP + Dihydropteroate + L-Glutamate <=> ADP + Orthophosphate + Dihydrofolate (R02237, EC 6.3.2.12, 6.3.2.17). Catalysed by dihydrofolate synthase / folylpolyglutamate synthase: JEQ17_30775.
Step 12: Dihydrofolate <=> Tetrahydrofolate. Reaction R00936 or R00939. No gene is listed for this step.

## PreQ1 biosynthesis, GTP => 7-Aminomethyl-7-deazaguanine (module M00988, partly present)
Step 1: GTP => Formamidopyrimidine nucleoside triphosphate. Reaction R00428 (folE), as in step 1 of module M00126.
Step 2: Formamidopyrimidine nucleoside triphosphate => 2,5-Diaminopyrimidine nucleoside triphosphate. Reaction R05046 (folE), as in step 2 of module M00126.
Step 3: 2,5-Diaminopyrimidine nucleoside triphosphate => 2,5-Diamino-6-(5'-triphosphoryl-3',4'-trihydroxy-2'-oxopentyl)-amino-4-oxopyrimidine. Reaction R05048 (folE), as in step 3 of module M00126.
Step 4: 2,5-Diamino-6-(5'-triphosphoryl-3',4'-trihydroxy-2'-oxopentyl)-amino-4-oxopyrimidine => 7,8-Dihydroneopterin 3'-triphosphate. Reaction R04639 (folE), as in step 4 of module M00126.
Step 5: 7,8-Dihydroneopterin 3'-triphosphate => 6-Carboxy-5,6,7,8-tetrahydropterin. 7,8-Dihydroneopterin 3'-triphosphate + H2O <=> 6-Carboxy-5,6,7,8-tetrahydropterin + Acetaldehyde + Triphosphate (R09959, EC 4.1.2.50). Catalysed by 6-pyruvoyltetrahydropterin/6-carboxytetrahydropterin synthase: JEQ17_49070.
Step 6: 6-Carboxy-5,6,7,8-tetrahydropterin => 7-Carboxy-7-carbaguanine. 6-Carboxy-5,6,7,8-tetrahydropterin <=> 7-Carboxy-7-carbaguanine + Ammonia (R10002, EC 4.3.99.3). Catalysed by 7-carboxy-7-deazaguanine synthase: JEQ17_49065.
Step 7: 7-Carboxy-7-carbaguanine => 7-Cyano-7-carbaguanine. 2 ATP + Ammonia + 7-Carboxy-7-carbaguanine <=> 2 AMP + 2 Diphosphate + 7-Cyano-7-carbaguanine (R09978, EC 6.3.4.20). Catalysed by 7-cyano-7-deazaguanine synthase: JEQ17_49035.
Step 8: 7-Cyano-7-carbaguanine => 7-Aminomethyl-7-carbaguanine. Reaction R07605. No gene is listed for this step.

## Molybdenum cofactor biosynthesis, GTP => molybdenum cofactor (module M00880, partly present)
Step 1: GTP => (8S)-3',8-Cyclo-7,8-dihydroguanosine 5'-triphosphate. GTP + S-Adenosyl-L-methionine + Reduced acceptor <=> (8S)-3',8-Cyclo-7,8-dihydroguanosine 5'-triphosphate + 5'-Deoxyadenosine + L-Methionine + Acceptor (R09394, EC 4.1.99.22). Catalysed by GTP 3',8-cyclase: moaA (JEQ17_35925).
Step 2: (8S)-3',8-Cyclo-7,8-dihydroguanosine 5'-triphosphate => Precursor Z. (8S)-3',8-Cyclo-7,8-dihydroguanosine 5'-triphosphate + H2O <=> Precursor Z + Diphosphate (R11372, EC 4.6.1.17). Catalysed by cyclic pyranopterin monophosphate synthase: moaC (JEQ17_19760).
Step 3: Precursor Z => Molybdopterin. Precursor Z + 2 Thiocarboxy-[sulfur-carrier protein] <=> Molybdopterin + 2 Sulfur-carrier protein (R09395, EC 2.8.1.12). Catalysed by molybdopterin synthase catalytic subunit: JEQ17_16630.
Step 4: Molybdopterin => Adenylated molybdopterin. Reaction R09726. No gene is listed for this step.
Step 5: Adenylated molybdopterin => Molybdoenzyme molybdenum cofactor. Adenylated molybdopterin + Molybdate <=> Molybdoenzyme molybdenum cofactor + AMP + H2O (R09735, EC 2.10.1.1). Catalysed by molybdopterin molybdotransferase: JEQ17_19765, JEQ17_23755.

## Further reactions
GTP => 2,5-Diamino-6-(5-phospho-D-ribosylamino)pyrimidin-4(3H)-one. GTP + 4 H2O <=> Formate + 2,5-Diamino-6-(5-phospho-D-ribosylamino)pyrimidin-4(3H)-one + 2 Orthophosphate (R00425, EC 3.5.4.25). Catalysed by GTP cyclohydrolase II: ribA (JEQ17_09535), JEQ17_22090; 3,4-dihydroxy 2-butanone 4-phosphate synthase / GTP cyclohydrolase II: JEQ17_38565.
7,8-Dihydroneopterin 3'-triphosphate => 6-Pyruvoyltetrahydropterin. 7,8-Dihydroneopterin 3'-triphosphate <=> 6-Pyruvoyltetrahydropterin + Triphosphate (R04286, EC 4.2.3.12). Catalysed by 6-pyruvoyltetrahydropterin/6-carboxytetrahydropterin synthase: JEQ17_49070.
7,8-Dihydroneopterin => 7,8-Dihydroxanthopterin. 7,8-Dihydroneopterin + Oxygen <=> 7,8-Dihydroxanthopterin + Formate + Glycolaldehyde (R11037, EC 1.13.11.81). Catalysed by 7,8-dihydroneopterin aldolase/epimerase/oxygenase: folB.
7,8-Dihydroneopterin <=> 7,8-Dihydromonapterin (R11073, EC 5.1.99.8). Catalysed by 7,8-dihydroneopterin aldolase/epimerase/oxygenase: folB.
Tetrahydrofolate <=> THF-L-glutamate. ATP + Tetrahydrofolate + L-Glutamate <=> ADP + Orthophosphate + THF-L-glutamate (R00942, EC 6.3.2.17). Catalysed by dihydrofolate synthase / folylpolyglutamate synthase: JEQ17_30775.
4a-Hydroxytetrahydrobiopterin => Dihydrobiopterin. 4a-Hydroxytetrahydrobiopterin <=> Dihydrobiopterin + H2O (R04734, EC 4.2.1.96). Catalysed by 4a-hydroxytetrahydrobiopterin dehydratase: JEQ17_40190, JEQ17_10225.
Chorismate => 4-Amino-4-deoxychorismate. Chorismate + L-Glutamine <=> 4-Amino-4-deoxychorismate + L-Glutamate (R01716, EC 2.6.1.85). Catalysed by para-aminobenzoate synthetase component II: JEQ17_23615; para-aminobenzoate synthetase component I: JEQ17_37980; para-aminobenzoate synthetase: pabB (JEQ17_45620).
THF-polyglutamate <=> THF-polyglutamate. ATP + THF-polyglutamate(n) + L-Glutamate <=> ADP + Orthophosphate + THF-polyglutamate(n+1) (R04241, EC 6.3.2.17). Catalysed by dihydrofolate synthase / folylpolyglutamate synthase: JEQ17_30775.
